16S rRNA modification in Aerococcus Group 1 ACS-120-V-Col10a

Genome GCF_000193205.1 (Bacilli); 10 of 16 orthologous groups present.

- RsmA, 16S rRNA A1518 and A1519 N6-dimethyltransferase RsmA/KsgA/DIM1 (COG0030; EC 2.1.1.182): HMPREF9243_RS00775 (WP_000810833.1, 243 aa), HMPREF9243_RS07940 (WP_013668709.1, 294 aa)
- RsmB, 16S rRNA C967 or C1407 C5-methylase, RsmB/RsmF family (COG0144; EC 2.1.1.176): HMPREF9243_RS07355 (WP_013669384.1, 470 aa), HMPREF9243_RS08090 (WP_013668741.1, 480 aa)
- RsmC, 16S rRNA G1207 or 23S rRNA G1835 methylase RsmC/RlmG (COG2813; EC 2.1.1.172;EC 2.1.1.174): HMPREF9243_RS01870 (WP_013668669.1, 200 aa)
- RsmD, 16S rRNA G966 N2-methylase RsmD (COG0742; EC 2.1.1.171): HMPREF9243_RS07450 (WP_267986273.1, 193 aa)
- RsmG, 16S rRNA G527 N7-methylase RsmG (COG0357; EC 2.1.1.170): HMPREF9243_RS09440 (WP_013670093.1, 239 aa)
- RmsH, 16S rRNA C1402 N4-methylase RsmH (COG0275; EC 2.1.1.199): HMPREF9243_RS06705 (WP_013669381.1, 318 aa), HMPREF9243_RS07035 (WP_013668541.1, 188 aa)
- RsmI, 16S rRNA C1402 (ribose-2'-O) methylase RsmI (COG0313; EC 2.1.1.198): HMPREF9243_RS02075 (WP_013668898.1, 300 aa)
- RimM, 16S rRNA maturation factor RimM (COG0806): HMPREF9243_RS07220 (WP_013669404.1, 179 aa)
- RsuA, 16S rRNA U516 or 23S rRNA U2605 pseudouridylate synthase RsuA (COG1187; EC 5.4.99.19): HMPREF9243_RS01760 (WP_013668782.1, 248 aa), HMPREF9243_RS06425 (WP_013669185.1, 240 aa), HMPREF9243_RS07495 (WP_013669072.1, 243 aa)
- YbeY, 16S rRNA maturation RNase YbeY (COG0319): HMPREF9243_RS04910 (WP_013669602.1, 158 aa)
Not found in this genome: RsmE (COG1385), IMP4 (COG2136), Nop10 (COG2260), Tsr3 (COG2042), GAR1 (COG3277), RlmE (COG0293)
